Organism: Prochlorococcus marinus sub marinus CCMP1375 SS120, genome GCF_000007925.1 (Cyanobacteriota); 4 of 16 orthologous groups of one pathway present.

- RpoA, DNA-directed RNA polymerase, alpha subunit/40 kD subunit (COG0202): PRO_RS08280 (WP_011125838.1, 312 aa)
- RpoB, DNA-directed RNA polymerase, beta subunit/140 kD subunit (COG0085): PRO_RS08030 (WP_011125790.1, 1096 aa)
- RpoC, DNA-directed RNA polymerase, beta' subunit/160 kD subunit (COG0086): PRO_RS08020 (WP_011125788.1, 1367 aa), PRO_RS08025 (WP_011125789.1, 634 aa)
- RpoD, DNA-directed RNA polymerase, sigma subunit (sigma70/sigma32) (COG0568): PRO_RS02530 (WP_011124649.1, 438 aa), PRO_RS02950 (WP_011124733.1, 310 aa), PRO_RS06700 (WP_011125514.1, 313 aa), PRO_RS08815 (WP_011125940.1, 328 aa), PRO_RS09180 (WP_011126012.1, 339 aa)
Not found in this genome: RpoE (COG1595), RpoE (COG3343), RpoEps (COG5503), RpoF (COG1460), RpoN (COG1508), RpoZ (COG1758), FliA (COG1191), RPB5 (COG2012), RPB7 (COG1095), RPB9 (COG1594), RPB11 (COG1761), RPC10 (COG1996)

Pathway or system: RNA polymerase.
